Pathway: beta-Alanine metabolism - Neobacillus thermocopriae
KEGG pathway ntm00410
Organism: Neobacillus thermocopriae (Prokaryotes > Bacteria > Bacilli > Neobacillus)
Derived from the reference map by orthology, which does not show that the pathway is active here.
Class: Metabolism > Metabolism of other amino acids

## Reactions
Propanoyl-CoA <=> Propenoyl-CoA. Electron-transferring flavoprotein + Propanoyl-CoA <=> Reduced electron-transferring flavoprotein + Propenoyl-CoA (R04432, EC 1.3.8.1). Catalysed by butyryl-CoA dehydrogenase: BTDUT50_02305.
beta-Alanine => Pantothenate. ATP + (R)-Pantoate + beta-Alanine <=> AMP + Diphosphate + Pantothenate (R02473, EC 6.3.2.1). Catalysed by pantoate--beta-alanine ligase: BTDUT50_10280.
L-Aspartate => beta-Alanine. L-Aspartate <=> beta-Alanine + CO2 (R00489, EC 4.1.1.11). Catalysed by aspartate 1-decarboxylase: panD (BTDUT50_10275).
